Polypeptide chain elongation in Pseudomonas taiwanensis

Class: Protein biosynthesis. Proteins placed by automatic annotation (unreviewed entries).

Other members. Genes: efp (ICN73_13530, A0A7L9G9D5)
